EMBL GEMs Streptomyces yerevanensis NRRL B 16943: Nucleotide Salvage Pathway
Organism: Streptomyces yerevanensis NRRL B 16943
115 reactions and 83 genes.
The model file names no subsystems; reactions are grouped by the subsystem or pathway that their identifiers have in BiGG, VMH, KEGG or MetaCyc, so a group may be only a fragment of its pathway.

1. 2',3'-cyclic-nucleotide phosphodiesterase (UMP) (periplasm), EC 3.1.4.16
   2',3'-Cyclic UMP + H2O → 3'-UMP + H+  (periplasm)
   Genes: WP_033318009.1

2. 3'-nucleotidase (UMP) (periplasm), EC 3.1.3.6
   3'-UMP + H2O → Phosphate + Uridine  (periplasm)
   Genes: WP_033318009.1

3. 2',3'-cyclic-nucleotide phosphodiesterase (CMP) (periplasm), EC 3.1.4.16
   2',3'-Cyclic CMP + H2O → 3'-cmp + H+  (periplasm)
   Genes: WP_033318009.1

4. 3'-nucleotidase (CMP) (periplasm), EC 3.1.3.6
   3'-cmp + H2O → Cytidine + Phosphate  (periplasm)
   Genes: WP_033318009.1

5. 2',3'-cyclic-nucleotide phosphodiesterase (AMP) (periplasm), EC 3.1.4.16
   2',3'-Cyclic AMP + H2O → 3'-AMP + H+  (periplasm)
   Genes: WP_033318009.1

6. 3'-nucleotidase (AMP) (periplasm), EC 3.1.3.6
   3'-AMP + H2O → Adenosine + Phosphate  (periplasm)
   Genes: WP_033318009.1

7. 2',3'-cyclic-nucleotide phosphodiesterase (GMP) (periplasm), EC 3.1.4.16
   2',3'-Cyclic GMP + H2O → 3'-GMP + H+  (periplasm)
   Genes: WP_033318009.1

8. 3'-nucleotidase (GMP) (periplasm), EC 3.1.3.6
   3'-GMP + H2O → Guanosine + Phosphate  (periplasm)
   Genes: WP_033318009.1

9. Adenylate kinase, EC 2.7.4.3
   AMP + ATP ⇌ 2 ADP  (cytosol)
   Genes: WP_033319650.1

10. Adentylate kinase (GTP), EC 2.7.4.4
   AMP + GTP ⇌ ADP + GDP  (cytosol)
   Genes: WP_033319650.1

11. Adenylate cyclase, EC 4.6.1.1
   ATP → CAMP + Diphosphate  (cytosol)
   Genes: WP_033319724.1 or WP_033323730.1 or WP_051744417.1 or WP_063742068.1

12. 3',5'-cyclic-nucleotide phosphodiesterase, EC 3.1.4.53
   CAMP + H2O → AMP + H+  (cytosol)
   Genes: WP_033326393.1

13. ATP amine hydrolysis (spontaneous), EC 3.5.4.18
   ATP + H+ + H2O → ITP + Ammonium  (cytosol)
   Genes: none (spontaneous)

14. Adentylate kinase (ITP)
   AMP + ITP ⇌ ADP + IDP  (cytosol)
   Genes: WP_033319650.1

15. Nucleoside-triphosphatase (ITP), EC 3.6.1.5
   H2O + ITP → H+ + IDP + Phosphate  (cytosol)
   Genes: WP_033320025.1 or WP_033326368.1

16. Nucleoside triphosphate pyrophosphorylase (itp), EC 3.6.1.8
   H2O + ITP → H+ + IMP + Diphosphate  (cytosol)
   Genes: WP_033325891.1

17. Cytosine deaminase, EC 3.5.4.1
   Cytosine + H+ + H2O → Ammonium + Uracil  (cytosol)
   Genes: WP_033319500.1 or WP_033319604.1 or WP_033321469.1

18. Deoxyuridine phosphorylase, EC 2.4.2.4
   Deoxyuridine + Phosphate ⇌ 2-Deoxy-D-ribose 1-phosphate + Uracil  (cytosol)
   Genes: WP_078492312.1

19. Purine-nucleoside phosphorylase (Deoxyadenosine), EC 2.4.2.1
   Deoxyadenosine + Phosphate ⇌ 2-Deoxy-D-ribose 1-phosphate + Adenine  (cytosol)
   Genes: WP_033323747.1 or WP_078492312.1

20. Purine-nucleoside phosphorylase (Deoxyguanosine), EC 2.4.2.4
   Deoxyguanosine + Phosphate ⇌ 2-Deoxy-D-ribose 1-phosphate + Guanine  (cytosol)
   Genes: WP_033323747.1 or WP_078492312.1

21. Purine-nucleoside phosphorylase (Deoxyinosine), EC 2.4.2.4
   Deoxyinosine + Phosphate ⇌ 2-Deoxy-D-ribose 1-phosphate + Hypoxanthine  (cytosol)
   Genes: WP_033323747.1 or WP_078492312.1

22. Thymidine phosphorylase, EC 2.4.2.4
   Phosphate + Thymidine ⇌ 2-Deoxy-D-ribose 1-phosphate + Thymine  (cytosol)
   Genes: WP_033325275.1

23. Hypoxanthine dehydrogenase, EC 1.17.1.4
   H2O + Hypoxanthine + Nicotinamide adenine dinucleotide → H+ + Nicotinamide adenine dinucleotide - reduced + Xanthine  (cytosol)
   Genes: WP_033319126.1 or WP_033326387.1 or WP_033329141.1

24. Purine-nucleoside phosphorylase (Xanthosine), EC 2.4.2.1
   Phosphate + Xanthosine ⇌ Alpha-D-Ribose 1-phosphate + Xanthine  (cytosol)
   Genes: WP_033323747.1 or WP_078492312.1

25. Purine-nucleoside phosphorylase (Adenosine), EC 2.4.2.1
   Adenosine + Phosphate ⇌ Adenine + Alpha-D-Ribose 1-phosphate  (cytosol)
   Genes: WP_033323747.1 or WP_078492312.1

26. Adenine deaminase, EC 3.5.4.2
   Adenine + H+ + H2O → Hypoxanthine + Ammonium  (cytosol)
   Genes: WP_033319768.1 or WP_033325066.1

27. Hypoxanthine phosphoribosyltransferase (Hypoxanthine), EC 2.4.2.8
   Hypoxanthine + 5-Phospho-alpha-D-ribose 1-diphosphate → IMP + Diphosphate  (cytosol)
   Genes: WP_033321676.1 or WP_033328970.1

28. Purine-nucleoside phosphorylase (Inosine), EC 2.4.2.15
   Inosine + Phosphate ⇌ Hypoxanthine + Alpha-D-Ribose 1-phosphate  (cytosol)
   Genes: WP_033323747.1 or WP_078492312.1

29. Purine-nucleoside phosphorylase (Guanosine), EC 2.4.2.15
   Guanosine + Phosphate ⇌ Guanine + Alpha-D-Ribose 1-phosphate  (cytosol)
   Genes: WP_033323747.1 or WP_078492312.1

30. Guanine phosphoribosyltransferase, EC 2.4.2.8
   Guanine + 5-Phospho-alpha-D-ribose 1-diphosphate → GMP + Diphosphate  (cytosol)
   Genes: WP_033321676.1 or WP_033328970.1

31. Guanylate kinase (GMP:ATP), EC 2.7.4.8
   ATP + GMP ⇌ ADP + GDP  (cytosol)
   Genes: WP_051744788.1

32. 5'-nucleotidase (GMP), EC 3.1.3.5
   GMP + H2O → Guanosine + Phosphate  (cytosol)
   Genes: WP_033318009.1

33. Adenine phosphoribosyltransferase, EC 2.4.2.8
   Adenine + 5-Phospho-alpha-D-ribose 1-diphosphate → AMP + Diphosphate  (cytosol)
   Genes: WP_033324919.1

34. Xanthine dehydrogenase, EC 1.17.1.4
   H2O + Nicotinamide adenine dinucleotide + Xanthine → H+ + Nicotinamide adenine dinucleotide - reduced + Urate  (cytosol)
   Genes: WP_033319126.1 or WP_033326387.1 or WP_033328650.1 or WP_033329141.1

35. Xanthine phosphoribosyltransferase, EC 2.4.2.8
   5-Phospho-alpha-D-ribose 1-diphosphate + Xanthine → Diphosphate + Xanthosine 5'-phosphate  (cytosol)
   Genes: WP_033328970.1

36. 5'-nucleotidase (XMP), EC 3.1.3.5
   H2O + Xanthosine 5'-phosphate → Phosphate + Xanthosine  (cytosol)
   Genes: WP_033318009.1

37. Xanthosine hydrolase, EC 3.2.2.1
   H2O + Xanthosine → D-Ribose + Xanthine  (cytosol)
   Genes: WP_033320044.1 or WP_051744551.1

38. Pyrimidine oxygenase
   H+ + Nicotinamide adenine dinucleotide - reduced + O2 + Uracil → Nicotinamide adenine dinucleotide + Ureidoacrylate peracid  (cytosol)
   Genes: (WP_033322370.1 and WP_033327820.1) or (WP_033322370.1 and WP_033329132.1) or (WP_033326925.1 and WP_033329132.1)

39. Peroxyureidoacrylate hydrolase, EC 3.5.1.110
   H2O + Ureidoacrylate peracid → Carbamate + H+ + Peroxyaminoacrylate  (cytosol)
   Genes: WP_033328798.1

40. Carbamate deaminase, EC 4.2.1.104
   Carbamate + 2 H+ → CO2 + Ammonium  (cytosol)
   Genes: none (spontaneous)

41. Peroxyaminoacrylate reductase
   Nicotinamide adenine dinucleotide - reduced + Peroxyaminoacrylate → 3-Aminoacrylate + H2O + Nicotinamide adenine dinucleotide  (cytosol)
   Genes: WP_033320207.1

42. 3-aminoacrylate hydrolase, EC 3.5.1.-
   3-Aminoacrylate + H+ + H2O → Malonate semialdehyde + Ammonium  (cytosol)
   Genes: WP_033329082.1

43. Uracil phosphoribosyltransferase, EC 2.4.2.9
   5-Phospho-alpha-D-ribose 1-diphosphate + Uracil → Diphosphate + UMP  (cytosol)
   Genes: WP_033321467.1 or WP_033321791.1

44. 5'-nucleotidase (UMP), EC 3.1.3.5
   H2O + UMP → Phosphate + Uridine  (cytosol)
   Genes: WP_033318009.1 or WP_033318659.1 or WP_033319264.1 or WP_033321077.1

45. Uridine kinase  ATPUridine, EC 2.7.1.48
   ATP + Uridine → ADP + H+ + UMP  (cytosol)
   Genes: WP_033328884.1

46. UMP kinase, EC 2.7.4.4
   ATP + UMP ⇌ ADP + UDP  (cytosol)
   Genes: WP_033321127.1 or WP_033324032.1

47. Uridine kinase (GTP:Uridine), EC 2.7.1.48
   GTP + Uridine → GDP + H+ + UMP  (cytosol)
   Genes: WP_033328884.1

48. Cytidylate kinase (CMP), EC 2.7.4.25
   ATP + CMP ⇌ ADP + CDP  (cytosol)
   Genes: WP_033324032.1

49. Nucleoside-diphosphate kinase (ATP:CDP), EC 2.7.4.6
   ATP + CDP ⇌ ADP + CTP  (cytosol)
   Genes: WP_033328051.1

50. Nucleoside-triphosphatase (CTP), EC 3.6.1.5
   CTP + H2O → CDP + H+ + Phosphate  (cytosol)
   Genes: WP_033320025.1 or WP_033326368.1

51. Ribonucleoside-diphosphate reductase (CDP), EC 1.17.4.1
   CDP + Reduced thioredoxin → DCDP + H2O + Oxidized thioredoxin  (cytosol)
   Genes: WP_033318885.1 or WP_033319071.1 or WP_033321301.1 or (WP_033320041.1 and WP_033320042.1)

52. Cytidylate kinase (dCMP), EC 2.7.4.25
   ATP + DCMP ⇌ ADP + DCDP  (cytosol)
   Genes: WP_033324032.1

53. Nucleoside-diphosphate kinase (ATP:dCDP), EC 2.7.4.6
   ATP + DCDP ⇌ ADP + DCTP  (cytosol)
   Genes: WP_033328051.1

54. DCTP deaminase, EC 3.5.4.13
   DCTP + H+ + H2O → DUTP + Ammonium  (cytosol)
   Genes: WP_033328969.1

55. DUTP diphosphatase, EC 3.6.1.23
   DUTP + H2O → DUMP + H+ + Diphosphate  (cytosol)
   Genes: WP_033318833.1 or WP_051744839.1

56. 5'-nucleotidase (dUMP), EC 3.1.3.89
   DUMP + H2O → Deoxyuridine + Phosphate  (cytosol)
   Genes: WP_033318009.1 or WP_033318659.1 or WP_033319264.1 or WP_033321077.1

57. Deoxyuridine kinase (ATP:Deoxyuridine), EC 2.7.1.21
   ATP + Deoxyuridine → ADP + DUMP + H+  (cytosol)
   Genes: WP_033318847.1

58. Thymidylate synthase, EC 2.1.1.45
   DUMP + 5,10-Methylenetetrahydrofolate → 7,8-Dihydrofolate + DTMP  (cytosol)
   Genes: WP_033324782.1

59. DTMP kinase, EC 2.7.4.9
   ATP + DTMP ⇌ ADP + DTDP  (cytosol)
   Genes: WP_033321735.1

60. Nucleoside-diphosphate kinase (ATP:dTDP), EC 2.7.4.6
   ATP + DTDP ⇌ ADP + DTTP  (cytosol)
   Genes: WP_033328051.1

61. Nucleoside triphosphate pyrophosphorylase (dttp), EC 3.6.1.19
   DTTP + H2O → DTMP + H+ + Diphosphate  (cytosol)
   Genes: WP_033323150.1 or WP_051744839.1

62. 5'-nucleotidase (dTMP), EC 3.1.3.89
   DTMP + H2O → Phosphate + Thymidine  (cytosol)
   Genes: WP_033318009.1 or WP_033318659.1 or WP_033319264.1 or WP_033321077.1

63. Thymidine kinase (ATP:thymidine), EC 2.7.1.21
   ATP + Thymidine → ADP + DTMP + H+  (cytosol)
   Genes: WP_033318847.1

64. Nucleoside-diphosphate kinase (ATP:dUDP), EC 2.7.4.6
   ATP + DUDP ⇌ ADP + DUTP  (cytosol)
   Genes: WP_033328051.1

65. Nucleoside triphosphate pyrophosphorylase (dctp), EC 3.6.1.65
   DCTP + H2O → DCMP + H+ + Diphosphate  (cytosol)
   Genes: WP_033321215.1 or WP_033323150.1 or WP_051744839.1 or WP_078491846.1 or WP_078492362.1

66. 5'-nucleotidase (dCMP), EC 3.1.3.89
   DCMP + H2O → Deoxycytidine + Phosphate  (cytosol)
   Genes: WP_033318009.1

67. Deoxycytidine deaminase, EC 3.5.4.5
   Deoxycytidine + H+ + H2O → Deoxyuridine + Ammonium  (cytosol)

68. Nucleoside triphosphate pyrophosphorylase (ctp), EC 3.6.1.8
   CTP + H2O → CMP + H+ + Diphosphate  (cytosol)
   Genes: WP_033321215.1 or WP_033323150.1 or WP_078491846.1 or WP_078492362.1

69. Ribonucleoside-triphosphate reductase (CTP) (flavodoxin)
   CTP + Flavodoxin (reduced) - obsolete → DCTP + H2O + Flavodoxin (oxidized) - obsolete  (cytosol)

70. Diguanylate cyclase
   2 GTP → 2 Diphosphate + Cyclic diguanosine monophosphate  (cytosol)
   Genes: WP_033318252.1 or WP_033319050.1 or WP_033319051.1 or WP_033319085.1 or WP_033321480.1 or WP_033322242.1 or WP_033322373.1 or WP_033323225.1 or WP_033323726.1 or WP_033323842.1 or WP_033324553.1

71. GTP diphosphohydrolase, EC 3.6.1.5
   GTP + 2 H2O → GMP + 2 H+ + 2 Phosphate  (cytosol)
   Genes: WP_033324920.1

72. GTP amine hydrolysis (spontaneous)
   GTP + H+ + H2O → Ammonium + XTP  (cytosol)
   Genes: none (spontaneous)

73. Nucleoside triphosphate pyrophosphorylase (xtp), EC 3.6.1.66
   H2O + XTP → H+ + Diphosphate + Xanthosine 5'-phosphate  (cytosol)
   Genes: WP_033325891.1

74. Guanylate cyclase, EC 4.6.1.2
   GTP → 3',5'-Cyclic GMP + Diphosphate  (cytosol)
   Genes: WP_063742068.1

75. 3',5'-cyclic-nucleotide phosphodiesterase, EC 3.1.4.35
   3',5'-Cyclic GMP + H2O → GMP + H+  (cytosol)
   Genes: WP_033326393.1

76. Linear diguanylate phosphodiesterase
   H2O + 5-Phosphoguanylyl(3->5)guanosine → 2 GMP + H+  (cytosol)

77. Nucleoside-diphosphate kinase (ATP:GDP), EC 2.7.4.6
   ATP + GDP ⇌ ADP + GTP  (cytosol)
   Genes: WP_033328051.1

78. Nucleoside-diphosphate kinase (ATP:UDP), EC 2.7.4.6
   ATP + UDP ⇌ ADP + UTP  (cytosol)
   Genes: WP_033328051.1

79. Nucleoside triphosphate pyrophosphorylase (utp), EC 3.6.1.8
   H2O + UTP → H+ + Diphosphate + UMP  (cytosol)
   Genes: WP_033323150.1

80. Nicotinate-nucleotide adenylyltransferase, EC 2.7.7.18
   ATP + H+ + Nicotinate D-ribonucleotide ⇌ Deamino-NAD+ + Diphosphate  (cytosol)
   Genes: WP_033320810.1

81. 5'-nucleotidase (XMP), EC 3.1.3.5
   H2O + Xanthosine 5'-phosphate → Phosphate + Xanthosine  (periplasm)
   Genes: WP_033324357.1

82. 5'-nucleotidase (IMP), EC 3.1.3.5
   H2O + IMP → Inosine + Phosphate  (periplasm)
   Genes: WP_033324357.1

83. 5'-nucleotidase (UMP), EC 3.1.3.5
   H2O + UMP → Phosphate + Uridine  (periplasm)
   Genes: WP_033324357.1

84. 5'-nucleotidase (dCMP), EC 3.1.3.89
   DCMP + H2O → Deoxycytidine + Phosphate  (periplasm)
   Genes: WP_033324357.1

85. 5'-nucleotidase (CMP), EC 3.1.3.91
   CMP + H2O → Cytidine + Phosphate  (cytosol)
   Genes: WP_033318009.1

86. Cytidine deaminase, EC 3.5.4.5
   Cytidine + H+ + H2O → Ammonium + Uridine  (cytosol)
   Genes: WP_033325277.1

87. ATP:cytidine 5'-phosphotransferase, EC 2.7.1.48
   ATP + Cytidine → ADP + CMP + H+  (cytosol)
   Genes: WP_033328884.1

88. Cytidine kinase (GTP), EC 2.7.1.48
   Cytidine + GTP → CMP + GDP + H+  (cytosol)
   Genes: WP_033328884.1

89. 5'-nucleotidase (CMP), EC 3.1.3.91
   CMP + H2O → Cytidine + Phosphate  (periplasm)
   Genes: WP_033324357.1

90. 5'-nucleotidase (dTMP), EC 3.1.3.89
   DTMP + H2O → Phosphate + Thymidine  (periplasm)
   Genes: WP_033324357.1

91. 5'-nucleotidase (dAMP), EC 3.1.3.89
   DAMP + H2O → Deoxyadenosine + Phosphate  (periplasm)
   Genes: WP_033324357.1

92. 5'-nucleotidase (AMP), EC 3.1.3.5
   AMP + H2O → Adenosine + Phosphate  (cytosol)
   Genes: WP_033318009.1

93. Adenosine deaminase, EC 3.5.4.4
   Adenosine + H+ + H2O → Inosine + Ammonium  (cytosol)
   Genes: WP_033320835.1 or WP_033321139.1 or WP_033325262.1

94. Inosine hydrolase, EC 3.2.2.8
   H2O + Inosine → Hypoxanthine + D-Ribose  (cytosol)
   Genes: WP_033320044.1 or WP_051744551.1

95. Adenosine kinase, EC 2.7.1.74
   Adenosine + ATP → ADP + AMP + H+  (cytosol)
   Genes: WP_033319650.1 or WP_033325432.1

96. 5'-nucleotidase (AMP), EC 3.1.3.5
   AMP + H2O → Adenosine + Phosphate  (periplasm)
   Genes: WP_033324357.1

97. 5'-nucleotidase (dGMP), EC 3.1.3.89
   DGMP + H2O → Deoxyguanosine + Phosphate  (periplasm)
   Genes: WP_033324357.1

98. 5'-nucleotidase (GMP), EC 3.1.3.5
   GMP + H2O → Guanosine + Phosphate  (periplasm)
   Genes: WP_033324357.1

99. Nucleoside-triphosphatase (GTP), EC 3.6.5.6
   GTP + H2O → GDP + H+ + Phosphate  (cytosol)
   Genes: WP_033320025.1 or WP_033326368.1

100. Nucleoside triphosphate pyrophosphorylase (gtp), EC 3.6.1.8
   GTP + H2O → GMP + H+ + Diphosphate  (cytosol)
   Genes: WP_033318632.1 or WP_033323150.1 or WP_078492362.1

101. Nucleoside triphosphate pyrophosphorylase (atp), EC 3.6.1.8
   ATP + H2O → AMP + H+ + Diphosphate  (cytosol)
   Genes: WP_033323150.1

102. Nucleoside triphosphate tripolyhydrolase
   GTP + H2O → Guanosine + Inorganic triphosphate  (cytosol)
   Genes: WP_033320913.1

103. Ribonucleoside-diphosphate reductase (ADP), EC 1.17.4.1
   ADP + Reduced thioredoxin → DADP + H2O + Oxidized thioredoxin  (cytosol)
   Genes: WP_033318885.1 or WP_033319071.1 or WP_033321301.1 or (WP_033320041.1 and WP_033320042.1)

104. Deoxyadenylate kinase, EC 2.7.4.3
   ATP + DAMP ⇌ ADP + DADP  (cytosol)
   Genes: WP_033319650.1 or WP_033321294.1

105. Nucleoside-diphosphate kinase (ATP:dADP), EC 2.7.4.6
   ATP + DADP ⇌ ADP + DATP  (cytosol)
   Genes: WP_033328051.1

106. Nucleoside triphosphate pyrophosphorylase (datp), EC 3.6.1.19
   DATP + H2O → DAMP + H+ + Diphosphate  (cytosol)
   Genes: WP_033318549.1 or WP_033323150.1 or WP_033328817.1

107. 5'-nucleotidase (dAMP), EC 3.1.3.89
   DAMP + H2O → Deoxyadenosine + Phosphate  (cytosol)
   Genes: WP_033318009.1

108. Deoxyadenosine deaminase, EC 3.5.4.4
   Deoxyadenosine + H+ + H2O → Deoxyinosine + Ammonium  (cytosol)
   Genes: WP_033320835.1 or WP_033321139.1

109. Ribonucleoside-diphosphate reductase (GDP), EC 1.17.4.1
   GDP + Reduced thioredoxin → DGDP + H2O + Oxidized thioredoxin  (cytosol)
   Genes: WP_033318885.1 or WP_033319071.1 or WP_033321301.1 or (WP_033320041.1 and WP_033320042.1)

110. Deoxyguanylate kinase (dGMP:ATP), EC 2.7.4.8
   ATP + DGMP ⇌ ADP + DGDP  (cytosol)
   Genes: WP_051744788.1

111. Nucleoside-diphosphate kinase (ATP:dGDP), EC 2.7.4.6
   ATP + DGDP ⇌ ADP + DGTP  (cytosol)
   Genes: WP_033328051.1

112. Nucleoside triphosphate pyrophosphorylase (dgtp), EC 3.6.1.19
   DGTP + H2O → DGMP + H+ + Diphosphate  (cytosol)
   Genes: WP_033318632.1 or WP_033323150.1 or WP_078492362.1

113. 5'-nucleotidase (dGMP), EC 3.1.3.89
   DGMP + H2O → Deoxyguanosine + Phosphate  (cytosol)
   Genes: WP_033318009.1

114. Nucleoside triphosphate tripolyhydrolase, EC 3.1.5.1
   DGTP + H2O → Deoxyguanosine + Inorganic triphosphate  (cytosol)
   Genes: WP_033320913.1

115. Ribonucleoside-diphosphate reductase (UDP), EC 1.17.4.1
   Reduced thioredoxin + UDP → DUDP + H2O + Oxidized thioredoxin  (cytosol)
   Genes: WP_033318885.1 or WP_033319071.1 or WP_033321301.1 or (WP_033320041.1 and WP_033320042.1)

Genes: WP_033318009.1, WP_033329082.1, WP_033320835.1, WP_033321139.1, WP_033325262.1, WP_033319768.1, WP_033325066.1, WP_033319650.1, WP_033319724.1, WP_033323730.1, WP_051744417.1, WP_063742068.1, WP_033325432.1, WP_033324919.1, WP_033319500.1, WP_033319604.1, WP_033321469.1, WP_033325277.1, WP_033328884.1, WP_033324032.1, WP_033321294.1, WP_033328969.1, WP_051744788.1, WP_033318252.1, WP_033319050.1, WP_033319051.1, WP_033319085.1, WP_033321480.1, WP_033322242.1, WP_033322373.1, WP_033323225.1, WP_033323726.1, WP_033323842.1, WP_033324553.1, WP_033321735.1, WP_033318847.1, WP_078492312.1, WP_033318833.1, WP_051744839.1, WP_033324920.1, WP_033321676.1, WP_033328970.1, WP_033319126.1, WP_033326387.1, WP_033329141.1, WP_033320044.1, WP_051744551.1, WP_033328051.1, WP_033320810.1, WP_033318659.1, WP_033319264.1, WP_033321077.1, WP_033324357.1, WP_033320025.1, WP_033326368.1, WP_033318632.1, WP_033323150.1, WP_078492362.1, WP_033325891.1, WP_033321215.1, WP_078491846.1, WP_033318549.1, WP_033328817.1, WP_033320913.1, WP_033326393.1, WP_033320207.1, WP_033323747.1, WP_033322370.1, WP_033327820.1, WP_033329132.1, WP_033326925.1, WP_033318885.1, WP_033319071.1, WP_033321301.1, WP_033320041.1, WP_033320042.1, WP_033325275.1, WP_033324782.1, WP_033321127.1, WP_033321467.1, WP_033321791.1, WP_033328798.1, WP_033328650.1